A KEGG organism pathway
Organism: Vidua chalybeata (village indigobird) (Eukaryotes > Animals > Birds > Passeriformes)
Projected from a reference pathway through KEGG orthologs, so not all of it need apply to this organism.
Only part of this genome's gene assignments is listed here.

[Interactions and regulation (reference wiring, genes placed by orthology)]
- ATR phosphorylates FANCI.
- WDR48 inhibits FANCL.
- TELO2 activates ATR.
- The complex of FANCL + FANCC + HES1/HES4 ubiquitinates FANCI.
- The complex of RMI1 + RMI2 + TOP3A/TOP3B binds RPA1/RPA3.
- BRCA2 activates RAD51.

[Genes]
- REV3L (128785754): DNA polymerase zeta [K02350; EC 2.7.7.7]
- TOP3A (128796292): DNA topoisomerase III [K03165; EC 5.6.2.1]
- TOP3B (128797320): DNA topoisomerase III [K03165; EC 5.6.2.1]
- POLK (128782072): DNA polymerase kappa [K03511; EC 2.7.7.7]
- RAD51 (128790170): DNA repair protein RAD51 [K04482]
- HES1 (128792865): hairy and enhancer of split 1 [K06054]
- HES4 (128798879): hairy and enhancer of split 1 [K06054]
- ATR (128793076): serine/threonine-protein kinase ATR [K06640; EC 2.7.11.1]
- RPA1 (128798214): replication factor A1 [K07466]
- MLH1 (128788234): DNA mismatch repair protein MLH1 [K08734]
- BRCA2 (128782409): breast cancer 2 susceptibility protein [K08775]
- FANCL (128785609): E3 ubiquitin-protein ligase FANCL [K10606; EC 2.3.2.27]
- RPA3 (128783516): replication factor A3 [K10740]
- FANCC (128781898): fanconi anemia group C protein [K10890]
- FANCI (128794601): fanconi anemia group I protein [K10895]
- RMI1 (128802493): RecQ-mediated genome instability protein 1 [K10990]
- TELO2 (128796456): telomere length regulation protein [K11137]
- WDR48 (128797844): WD repeat-containing protein 48 [K15361]
- RMI2 (128796391): RecQ-mediated genome instability protein 2 [K15365]

This pathway is Fanconi anemia pathway - Vidua chalybeata (village indigobird).
KEGG pathway vcha03460
Class: Genetic Information Processing > Replication and repair
